CCL24
Organism: Bos taurus

Receptors in cell-cell communication lists:
1. CCR2: listed by ConnectomeDB2025; inferred from the human pair; PMID 15207250
2. CCR3: listed by ConnectomeDB2025; inferred from the human pair; PMID 12218106, 15207250, 16339911